AGORA2 Gracilibacillus timonensis CSUR P2481: Biotin metabolism
Organism: Gracilibacillus timonensis CSUR P2481
3 reactions and 3 genes.
Reactions are grouped by the subsystem they have in other AGORA2 strains.

1. biotin-[acetyl-CoA-carboxylase] ligase, irreversible (BACCLi), EC 6.2.1.11, 6.3.4.9, 6.3.4.10, 6.3.4.11, 6.3.4.15
   Biotinyl-5-AMP + Diphosphate → ATP + Biotin + H+  (cytoplasm)
   Genes: BN6556_RS15880

2. Holocarboxylase Synthestase (Biotin Protein Ligase) (BTNPL)
   Apocarboxylase (Lys residue) + Biotinyl-5-AMP → AMP + Holocarboxylase (biotin covalent bound to Lys residue of apoC) + H+  (cytoplasm)
   Genes: BN6556_RS15880

3. biotin-carboxyl-carrier-protein:carbon-dioxide ligase (ADP-forming) (BTNCLi)
   Holocarboxylase (biotin covalent bound to Lys residue of apoC) + ATP + Bicarbonate → ADP + Carboxybiotin-carboxyl-carrier protein + H+ + phosphate  (cytoplasm)
   Genes: BN6556_RS15880 and BN6556_RS15275 and BN6556_RS15270

Genes: BN6556_RS15880, BN6556_RS15275, BN6556_RS15270